A KEGG organism pathway
Organism: Gynuella sunshinyii (Prokaryotes > Bacteria > other Gammaproteobacteria > Gynuella)
Projected from a reference pathway through KEGG orthologs, so not all of it need apply to this organism.

Genes
* YC6258_00785: zinc metalloprotease (elastase) [K08604; EC 3.4.24.25]
* YC6258_04970: zinc metalloprotease (elastase) [K08604; EC 3.4.24.25]

This pathway is Vibrio cholerae infection - Gynuella sunshinyii.
KEGG pathway gsn05110
Class: Human Diseases > Infectious disease: bacterial

Cholera toxin (CTX) is one of the main virulence factors of Vibrio cholerae. Once secreted, CTX B-chain (CTXB) binds to ganglioside GM1 on the surface of the host's cells. After binding takes place, the entire CTX complex is carried from plasma membrane (PM) to endoplasmic reticulum (ER). In the ER, the A-chain (CTXA) is recognized by protein disulfide isomerase (PDI), unfolded, and delivered to the membrane where the membrane-associated ER-oxidase, Ero1, oxidizes PDI to release the CTXA into the protein-conducting channel, Sec61. CTXA is then retro-translocated to the cytosol and induces water and electrolyte secretion by increasing cAMP levels via adenylate cyclase (AC) to exert toxicity. Other than CTX, Vibrio cholerae generates several toxins that are perilous to eukaryotic cells. Zonula occludens toxin (ZOT) causes tight junction disruption through protein kinase C-dependent actin polymerization. RTX toxin (RtxA) causes actin depolymerization by covalently cross-linking actin monomers into dimers, trimers, and higher multimers. Vibrio cholerae cytolysin (VCC) is an important pore-forming toxin. The assembly of VCC anion channels in cells cause vacuolization and lysis.
